A KEGG organism pathway
Organism: Gracilibacillus salitolerans (Prokaryotes > Bacteria > Bacilli > Gracilibacillus)
Projected from a reference pathway through KEGG orthologs, so not all of it need apply to this organism.

Reactions
L-Aspartate => 4-Phospho-L-aspartate. ATP + L-Aspartate <=> ADP + 4-Phospho-L-aspartate (R00480, EC 2.7.2.4). Catalysed by aspartate kinase: GI584_12880, dapG (GI584_11335).
Sulfate => Adenylyl sulfate. ATP + Sulfate <=> Diphosphate + Adenylyl sulfate (R00529, EC 2.7.7.4). Catalysed by bifunctional enzyme CysN/CysC: cysC (GI584_20380); sulfate adenylyltransferase subunit 2: cysD (GI584_20385); sulfate adenylyltransferase: sat (GI584_22275).
Pyruvate + L-Aspartate 4-semialdehyde => (2S,4S)-4-Hydroxy-2,3,4,5-tetrahydrodipicolinate. L-Aspartate 4-semialdehyde + Pyruvate <=> (2S,4S)-4-Hydroxy-2,3,4,5-tetrahydrodipicolinate + H2O (R10147, EC 4.3.3.7). Catalysed by 4-hydroxy-tetrahydrodipicolinate synthase: GI584_05885, dapA (GI584_11920), dapA (GI584_05500), dapA (GI584_05525), dapA (GI584_11340).
(2S,4S)-4-Hydroxy-2,3,4,5-tetrahydrodipicolinate => 2,3,4,5-Tetrahydrodipicolinate. 2,3,4,5-Tetrahydrodipicolinate + NAD+ + H2O <=> (2S,4S)-4-Hydroxy-2,3,4,5-tetrahydrodipicolinate + NADH + H+ (R04198, EC 1.17.1.8). Catalysed by 4-hydroxy-tetrahydrodipicolinate reductase: GI584_12355.
(2S,4S)-4-Hydroxy-2,3,4,5-tetrahydrodipicolinate => 2,3,4,5-Tetrahydrodipicolinate. 2,3,4,5-Tetrahydrodipicolinate + NADP+ + H2O <=> (2S,4S)-4-Hydroxy-2,3,4,5-tetrahydrodipicolinate + NADPH + H+ (R04199, EC 1.17.1.8). Catalysed by 4-hydroxy-tetrahydrodipicolinate reductase: GI584_12355.

Other genes on the map
asd (GI584_11330): aspartate-semialdehyde dehydrogenase [K00133; EC 1.2.1.11]

The pathway described above: Monobactam biosynthesis - Gracilibacillus salitolerans
KEGG pathway grc00261
Class: Metabolism > Biosynthesis of other secondary metabolites

Monobactams are beta-lactam antibiotics containing a monocyclic beta-lactam nucleus, which is structurally different from penicillin and cephalosporin core structures with another fused ring. This diagram shows biosynthesis of nocardicin A, a naturally occurring monobactam, via the pentapeptide formed by condensation of L-4-hydroxyphenylglycine (L-pHPG), L-arginine and L-serine. Other naturally occurring monobactams are also shown but the biosynthetic pathway is not yet fully characterized. Sulfazecin and other 3-aminomonobactamic acid derivatives are derived from serine or threonine, and tabtoxinine-beta-lactam is a phytotoxin. Aztreonam, a synthetic monobactam originally isolated as SQ 26,180 from Chromobacterium violaceum, is the first clinically used monobactam.
